A KEGG organism pathway
Organism: Rhizobium etli bv. mimosae Mim1 (Prokaryotes > Bacteria > Alphaproteobacteria > Rhizobium)
Derived from the reference map by orthology, which does not show that the pathway is active here.

Reactions
- L-4-Hydroxyphenylglycine + L-Arginine + L-Serine => Nocardicin G. 5 ATP + 3 L-4-Hydroxyphenylglycine + L-Arginine + L-Serine + H2O <=> 5 AMP + 5 Diphosphate + Nocardicin G + L-4-Hydroxyphenylglycyl-L-arginine (R10880). Catalysed by MbtH protein: REMIM1_PF00418.
- L-Aspartate => 4-Phospho-L-aspartate. ATP + L-Aspartate <=> ADP + 4-Phospho-L-aspartate (R00480, EC 2.7.2.4). Catalysed by aspartate kinase: lysC (REMIM1_CH03840), REMIM1_PE00375.
- Sulfate => Adenylyl sulfate. ATP + Sulfate <=> Diphosphate + Adenylyl sulfate (R00529, EC 2.7.7.4). Catalysed by bifunctional enzyme CysN/CysC: nodQ (REMIM1_PE00341); sulfate adenylyltransferase subunit 1: cysN (REMIM1_CH01131); sulfate adenylyltransferase subunit 2: cysD (REMIM1_CH01132), nodP (REMIM1_PE00342).
- Pyruvate + L-Aspartate 4-semialdehyde => (2S,4S)-4-Hydroxy-2,3,4,5-tetrahydrodipicolinate. L-Aspartate 4-semialdehyde + Pyruvate <=> (2S,4S)-4-Hydroxy-2,3,4,5-tetrahydrodipicolinate + H2O (R10147, EC 4.3.3.7). Catalysed by 4-hydroxy-tetrahydrodipicolinate synthase: REMIM1_CH00616, dapA-1 (REMIM1_CH01390), dapA-2 (REMIM1_CH02835), REMIM1_PF00687, REMIM1_PF00105, REMIM1_PE00218, REMIM1_PF00510, REMIM1_CH03202, REMIM1_CH03968, REMIM1_PA00035, REMIM1_PE00216, REMIM1_PE00238.
- (2S,4S)-4-Hydroxy-2,3,4,5-tetrahydrodipicolinate => 2,3,4,5-Tetrahydrodipicolinate. 2,3,4,5-Tetrahydrodipicolinate + NAD+ + H2O <=> (2S,4S)-4-Hydroxy-2,3,4,5-tetrahydrodipicolinate + NADH + H+ (R04198, EC 1.17.1.8). Catalysed by 4-hydroxy-tetrahydrodipicolinate reductase: dapB-1 (REMIM1_CH00178), dapB-2 (REMIM1_CH02626).
- (2S,4S)-4-Hydroxy-2,3,4,5-tetrahydrodipicolinate => 2,3,4,5-Tetrahydrodipicolinate. 2,3,4,5-Tetrahydrodipicolinate + NADP+ + H2O <=> (2S,4S)-4-Hydroxy-2,3,4,5-tetrahydrodipicolinate + NADPH + H+ (R04199, EC 1.17.1.8). Catalysed by 4-hydroxy-tetrahydrodipicolinate reductase: dapB-1, dapB-2.

Other genes on the map
- asd (REMIM1_CH04217): aspartate-semialdehyde dehydrogenase [K00133; EC 1.2.1.11]

This pathway is Monobactam biosynthesis - Rhizobium etli bv. mimosae Mim1.
KEGG pathway rel00261
Class: Metabolism > Biosynthesis of other secondary metabolites
